# Motor proteins - Epinephelus fuscoguttatus (brown-marbled grouper)
KEGG pathway efo04814
Organism: Epinephelus fuscoguttatus (brown-marbled grouper) (Eukaryotes > Animals > Fishes > other Teleostei)
Derived from the reference map by orthology, which does not show that the pathway is active here.
Class: Cellular Processes > Cell motility

Genes
  125883473: dynactin 1 [K04648]
  dctn1b (125900833): dynactin 1 [K04648]
  actb2 (125879246): actin, cytoplasmic 2 [K05692]
  actb1 (125882885): actin, cytoplasmic 1 [K05692]
  125890738: actin beta/gamma 1 [K05692]
  125890739: actin beta/gamma 1 [K05692]
  125890740: actin beta/gamma 1 [K05692]
  myl1 (125899469): myosin light chain 1 [K05738]
  tnnc1a (125891755): troponin C, slow skeletal and cardiac muscles [K05865]
  tnnc1b (125892055): troponin C, slow skeletal and cardiac muscles [K05865]
  125884838: tubulin alpha [K07374]
  125884839: tubulin alpha [K07374]
  125884840: tubulin alpha [K07374]
  125885174: tubulin alpha [K07374]
  125891848: tubulin alpha [K07374]
  125891850: tubulin alpha [K07374]
  125891851: tubulin alpha [K07374]
  125891899: tubulin alpha [K07374]
  tuba5 (125891906): tubulin alpha 5 [K07374]
  125897490: tubulin alpha [K07374]
  125897491: tubulin alpha [K07374]
  125897492: tubulin alpha [K07374]
  125899999: tubulin alpha [K07374]
  125900000: tubulin alpha [K07374]
  125900001: tubulin alpha [K07374]
  tubb4bl (125879738): tubulin beta-4B chain [K07375]
  tubb2b (125890254): tubulin beta-2b chain [K07375]
  tubb5 (125893136): tubulin beta-5 chain isoform X1 [K07375]
  tubb1 (125895782): tubulin beta-1 chain [K07375]
  125901896: tubulin beta-2A chain-like [K07375]
  myo3a (125881877): myosin III [K08834; EC 2.7.11.1]
  myo3b (125900059): myosin III [K08834; EC 2.7.11.1]
  125893952: tropomyosin alpha-4 chain-like isoform X1 [K09290]
  myl2b (125890356): myosin regulatory light chain 2 [K10351]
  myl2a (125895371): myosin regulatory light chain 2 [K10351]
  125879051: myosin-9-like isoform X1 [K10352]
  myh11a (125886641): myosin-11a isoform X1 [K10352]
  myo1d (125881328): myosin I [K10356]
  125889148: myosin I [K10356]
  myo1ha (125890015): myosin I [K10356]
  myo1eb (125893825): myosin I [K10356]
  myo1f (125895488): myosin I [K10356]
  125897765: myosin I [K10356]
  myo1b (125899434): myosin I [K10356]
  myo1ea (125901327): myosin I [K10356]
  myo1g (125905303): myosin I [K10356]
  myo1hb (125905723): myosin I [K10356]
  125886841: myosin V [K10357]
  myo5c (125886843): myosin V [K10357]
  si:dkey-110c1.10 (125896360): myosin V [K10357]
  myo5aa (125899406): myosin V [K10357]
  myo5b (125905937): myosin V [K10357]
  myo6a (125897527): myosin VI [K10358]
  myo6b (125901153): myosin VI [K10358]
  myo7aa (125888897): myosin VIIa [K10359]
  myo7ab (125897829): myosin VIIa [K10359]
  myo9bl (125895414): myosin IX [K10360]
  myo9aa (125901665): myosin IX [K10360]
  myo15aa (125878795): myosin XV [K10361]
  myo15b (125881251): myosin XV [K10361]
  myo15ab (125886507): myosin XV [K10361]
  125887858: F-actin-capping protein subunit alpha [K10364]
  capza1b (125892464): F-actin-capping protein subunit alpha [K10364]
  capza1a (125897922): F-actin-capping protein subunit alpha [K10364]
  capzb (125887244): F-actin-capping protein subunit beta [K10365]
  tnnt1 (125879325): troponin T, slow skeletal muscle [K10372]
  125880910: troponin T, slow skeletal muscle [K10372]
  tpm1 (125887824): tropomyosin 1 [K10373]
  125904331: tropomyosin 1 [K10373]
  tpm2 (125905855): tropomyosin 1 [K10373]
  tpm4a (125895501): tropomyosin 4 [K10375]
  125902522: tropomyosin 4 [K10375]
  tubg1 (125879962): tubulin gamma [K10389]
  tubd1 (125888816): tubulin delta [K10390]
  tube1 (125897164): tubulin epsilon [K10391]
  kif1ca (125883733): kinesin family member 1 [K10392]
  kif1b (125892347): kinesin family member 1 [K10392]
  kif1aa (125895286): kinesin family member 1 [K10392]
  kif1ab (125902456): kinesin family member 1 [K10392]
  125878679: kinesin family member 2/24 [K10393]
  kif2a (125890465): kinesin family member 2/24 [K10393]
  kif2c (125901880): kinesin family member 2/24 [K10393]
  kif3a (125894350): kinesin family member 3A [K10394]
  kif4 (125899003): kinesin family member 4 [K10395]
  125881970: kinesin-1 heavy chain-like isoform X1 [K10396; EC 5.6.1.3]
  125901647: kinesin-1 heavy chain [K10396; EC 5.6.1.3]
  kif9 (125881795): kinesin family member 6/9 [K10397]
  kif6 (125901437): kinesin family member 6/9 [K10397]
  kif11 (125903792): kinesin family member 11 [K10398]
  kif15 (125900532): kinesin family member 15 [K10400]
  kif18a (125900559): kinesin family member 18A [K10401]
  125880473: kinesin family member 20 [K10402]
  zgc:56231 (125881763): kinesin family member 20 [K10402]
  kif20a (125898578): kinesin family member 20 [K10402]
  125903149: kinesin family member 20 [K10402]
  kif22 (125880934): kinesin family member 22 [K10403]
  kif26aa (125897239): kinesin family member 26 [K10404]
  kif26bb (125897504): kinesin family member 26 [K10404]
  kif26ab (125900717): kinesin family member 26 [K10404]
  kif26ba (125900828): kinesin family member 26 [K10404]
  kifc1 (125904649): kinesin family member C1 (minus-end-directed kinesin ATPase) [K10405; EC 5.6.1.4]
  kifc3 (125880832): kinesin family member C2/C3 [K10406]
  125887855: kinesin family member C2/C3 [K10406]
  kifl (125890430): kinesin family member C2/C3 [K10406]
  si:ch211-257p13.3 (125893621): kinesin family member C2/C3 [K10406]
  klc2 (125883837): kinesin light chain [K10407]
  klc3 (125888641): kinesin light chain [K10407]
  klc1a (125901182): kinesin light chain [K10407]
  klc1b (125903787): kinesin light chain [K10407]
  dnah9 (125880434): dynein axonemal heavy chain [K10408]
  dnah5l (125882092): dynein axonemal heavy chain [K10408]
  dnah2 (125883871): dynein axonemal heavy chain [K10408]
  dnah6 (125886184): dynein axonemal heavy chain [K10408]
  dnah10 (125889849): dynein axonemal heavy chain [K10408]
  dnah12 (125892133): dynein axonemal heavy chain [K10408]
  si:dkey-233k19.3 (125893306): dynein axonemal heavy chain [K10408]
  dnah5 (125893936): dynein axonemal heavy chain [K10408]
  dnah1 (125897599): dynein axonemal heavy chain [K10408]
  dnah3 (125898412): dynein axonemal heavy chain [K10408]
  dnah7 (125899818): dynein axonemal heavy chain [K10408]
  dnah9l (125902094): dynein axonemal heavy chain [K10408]
  dnai1.2 (125886391): dynein axonemal intermediate chain 1 [K10409]
  dnali1 (125892796): dynein axonemal light intermediate chain 1 [K10410]
  dnal1 (125900991): dynein axonemal light chain 1 [K10411]
  125886432: dynein axonemal light chain 4 [K10412]
  dync1h1 (125900338): dynein cytoplasmic 1 heavy chain [K10413]
  dync2h1 (125888637): dynein cytoplasmic 2 heavy chain [K10414]
  dync1i2a (125899218): dynein cytoplasmic 1 intermediate chain [K10415]
  125901863: dynein cytoplasmic 1 intermediate chain [K10415]
  dync1i1a (125905225): dynein cytoplasmic 1 intermediate chain [K10415]
  dync1li2 (125902177): dynein cytoplasmic 1 light intermediate chain [K10416]
  dync1li1 (125905073): dynein cytoplasmic 1 light intermediate chain [K10416]
  dync2li1 (125903485): dynein cytoplasmic 2 light intermediate chain [K10417]
  dynll2a (125888682): dynein light chain LC8-type [K10418]
  dynll1 (125889903): dynein light chain LC8-type [K10418]
  125895902: dynein light chain LC8-type [K10418]
  dynll2b (125898114): dynein light chain LC8-type [K10418]
  125887832: dynein light chain roadblock-type [K10419]
  dynlrb1 (125895009): dynein light chain roadblock-type [K10419]
  dctn2 (125888640): dynactin 2 [K10424]
  dctn3 (125892615): dynactin 3 [K10425]
  dctn4 (125894616): dynactin 4 [K10426]
  dctn5 (125878790): dynactin 5 [K10427]
  dnai2b (125904872): dynein axonemal intermediate chain 2 [K11143]
  cenpe (125897344): centromeric protein E [K11498]
  125891183: troponin C, skeletal muscle [K12042]
  tnnc2.2 (125891184): troponin C, skeletal muscle [K12042]
  125886966: troponin I, fast skeletal muscle-like [K12043]
  tnni2a.2 (125886967): troponin I type 2a (skeletal, fast), tandem duplicate 2 [K12043]
  125888098: troponin I, fast skeletal muscle-like [K12043]
  125903040: troponin I, fast skeletal muscle-like isoform X1 [K12043]
  tnnt2e (125882852): troponin T, cardiac muscle [K12045]
  tnnt2c (125882916): troponin T, cardiac muscle [K12045]
  tnnt2d (125886827): troponin T, cardiac muscle [K12045]
  tnnt2a (125892404): troponin T, cardiac muscle [K12045]
  125897791: troponin T, cardiac muscle [K12045]
  tnnt3a (125887036): troponin T, fast skeletal muscle [K12046]
  125903223: troponin T, fast skeletal muscle [K12046]
  acta2 (125880370): actin, aortic smooth muscle [K12313]
  acta1a (125885473): actin, alpha cardiac muscle [K12314]
  actc1a (125896641): actin, alpha cardiac muscle [K12314]
  acta1b (125899329): actin, alpha cardiac muscle [K12314]
  125900374: actin, alpha cardiac muscle [K12314]
  125900378: actin, alpha cardiac muscle [K12314]
  myo10l3 (125899687): myosin X [K12559]
  myo10l1 (125901343): myosin X [K12559]
  myo10 (125902257): myosin X [K12559]
  myl13 (125901759): myosin light chain 3 [K12749]
  myl4 (125879186): myosin light chain 4 [K12750]
  125906188: myosin light chain 4 [K12750]
  zgc:153867 (125891303): myosin light chain 6 [K12751]
  myl6 (125893064): myosin light chain 6 [K12751]
  125906017: myosin regulatory light chain 5 [K12753]
  myl7 (125890773): myosin regulatory light chain 7 [K12754]
  myl9b (125901176): myosin regulatory light chain 9 [K12755]
  myl12.1 (125881728): myosin regulatory light chain 12 [K12757]
  myl12.2 (125902677): myosin regulatory light chain 12 [K12757]
  mylpfa (125879034): fast skeletal myosin light chain 2 [K12758]
  mylpfb (125880761): fast skeletal myosin light chain 2 [K12758]
  stard9 (125901441): StAR-related lipid transfer protein 9 [K16491]
  hook3 (125905659): protein HOOK3 [K16536]
  actr1b (125906074): centractin [K16575]
  actr10 (125897288): actin-related protein 10 [K16576]
  si:ch211-235m3.5 (125888612): BICD family-like cargo adapter [K16756]
  bicdl1 (125890208): BICD family-like cargo adapter [K16756]
  bicdl2 (125898535): BICD family-like cargo adapter [K16756]
  kif23 (125887914): kinesin family member 23 [K17387]
  125899192: kinesin family member 23 [K17387]
  myo16 (125899942): myosin XVI [K17481]
  125901781: myosin-7-like [K17751]
  kif13a (125892925): kinesin family member 13 [K17914]
  125897348: kinesin family member 13 [K17914]
  kif13ba (125899500): kinesin family member 13 [K17914]
  kif14 (125896370): kinesin family member 14 [K17915]
  kif16ba (125886349): kinesin family member 16B [K17916]
  kif16bb (125903522): kinesin family member 16B [K17916]
  kif25 (125896656): kinesin family member 25 [K18627]
  kif7 (125899023): kinesin family member 7 [K18806]
  kif3b (125891628): kinesin family member 3B [K20196]
  125897208: kinesin family member 3C [K20197]
  kif3cb (125901248): kinesin family member 3C [K20197]
  kif17 (125889539): kinesin family member 17 [K20198]
  125882833: kinesin family member 21 [K24185]
  kif21b (125886619): kinesin family member 21 [K24185]
  kif21a (125887044): kinesin family member 21 [K24185]
  125889761: kinesin family member 27 [K24186]
  125879571: myosin heavy chain, fast skeletal muscle-like [K24220]
  125894091: myosin heavy chain, fast skeletal muscle-like [K24220]
  dnai3 (125895805): dynein axonemal intermediate chain 3 [K24722]
  125887504: dynein axonemal intermediate chain 4 [K24723]
  dnai4 (125902795): dynein axonemal intermediate chain 4 [K24723]
  kifap3a (125896481): kinesin-associated protein 3 [K25388]
  125902664: kinesin-associated protein 3 [K25388]
  dynlt5 (125901997): dynein light chain Tctex-type 5 [K25421]
  125898182: myosin XIX [K25838]
  kif19 (125881207): kinesin family member 19 [K26157]
